MapMan bin: Protein translocation > chloroplast > outer envelope TOC translocation system > regulatory kinase (KOG1)
Species: Arabidopsis thaliana
Database: MapMan bin assignment (PLAZA 5.0)
Identifier: 23.1.2.6
Parent bin: Protein translocation > chloroplast > outer envelope TOC translocation system

Genes assigned to this bin (1):
- AT4G32250 (Protein kinase superfamily protein)
